# N-Glycan biosynthesis - Uloborus diversus
KEGG pathway udv00510
Organism: Uloborus diversus (Eukaryotes > Animals > other Arthropods > Chelicerates)
Derived from the reference map by orthology, which does not show that the pathway is active here.
Only part of this genome's gene assignments is listed here.
Class: Metabolism > Glycan biosynthesis and metabolism

## N-glycan precursor biosynthesis (module M00055, complete in this genome)
1) Dolichyl phosphate => N-Acetyl-D-glucosaminyldiphosphodolichol. UDP-N-acetyl-alpha-D-glucosamine + Dolichyl phosphate <=> UMP + N-Acetyl-D-glucosaminyldiphosphodolichol (R05969, EC 2.7.8.15). Catalysed by UDP-N-acetylglucosamine--dolichyl-phosphate N-acetylglucosaminephosphotransferase: Alg7 (129234580).
2) N-Acetyl-D-glucosaminyldiphosphodolichol => N,N'-Chitobiosyldiphosphodolichol. UDP-N-acetyl-D-glucosamine + N-Acetyl-D-glucosaminyldiphosphodolichol <=> UDP + N,N'-Chitobiosyldiphosphodolichol (R05970, EC 2.4.1.141). Catalysed by beta-1,4-N-acetylglucosaminyltransferase: Alg13 (129232633); beta-1,4-N-acetylglucosaminyltransferase: Alg14 (129233028).
3) N,N'-Chitobiosyldiphosphodolichol => (GlcNAc)2 (Man)1 (PP-Dol)1. GDP-D-mannose + N,N'-Chitobiosyldiphosphodolichol <=> GDP + G00003 (R05972, EC 2.4.1.142). Catalysed by beta-1,4-mannosyltransferase: Alg1 (129221528).
4) (GlcNAc)2 (Man)1 (PP-Dol)1 => (GlcNAc)2 (Man)2 (PP-Dol)1. GDP-D-mannose + G00003 <=> GDP + G00004 (R05973, EC 2.4.1.132). Catalysed by alpha-1,3/alpha-1,6-mannosyltransferase: Alg2 (129232586).
5) (GlcNAc)2 (Man)2 (PP-Dol)1 => (GlcNAc)2 (Man)3 (PP-Dol)1. GDP-D-mannose + G00004 <=> GDP + G00005 (R06238, EC 2.4.1.257). Catalysed by alpha-1,3/alpha-1,6-mannosyltransferase: Alg2.
6) (GlcNAc)2 (Man)3 (PP-Dol)1 => (GlcNAc)2 (Man)4 (PP-Dol)1. G00005 + GDP-D-mannose <=> G10526 + GDP (R06127, EC 2.4.1.131). Catalysed by alpha-1,2-mannosyltransferase: Alg11 (129221600).
7) (GlcNAc)2 (Man)4 (PP-Dol)1 => (GlcNAc)2 (Man)5 (PP-Dol)1. G10526 + GDP-D-mannose <=> G00006 + GDP (R06128, EC 2.4.1.131). Catalysed by alpha-1,2-mannosyltransferase: Alg11.
8) (GlcNAc)2 (Man)5 (PP-Dol)1 => (GlcNAc)2 (Man)6 (PP-Dol)1. Dolichyl phosphate D-mannose + G00006 <=> Dolichyl phosphate + G10595 (R06258, EC 2.4.1.258). Catalysed by alpha-1,3-mannosyltransferase: Alg3 (129229312).
9) (GlcNAc)2 (Man)6 (PP-Dol)1 => (GlcNAc)2 (Man)7 (PP-Dol)1. Dolichyl phosphate D-mannose + G10595 <=> Dolichyl phosphate + G10596 (R06259, EC 2.4.1.259). Catalysed by alpha-1,2-mannosyltransferase: Alg9 (129217089).
10) (GlcNAc)2 (Man)7 (PP-Dol)1 => (GlcNAc)2 (Man)8 (PP-Dol)1. Dolichyl phosphate D-mannose + G10596 <=> Dolichyl phosphate + G10597 (R06260, EC 2.4.1.260). Catalysed by alpha-1,6-mannosyltransferase: Alg12 (129219920).
11) (GlcNAc)2 (Man)8 (PP-Dol)1 => (GlcNAc)2 (Man)9 (PP-Dol)1. Dolichyl phosphate D-mannose + G10597 <=> Dolichyl phosphate + G00007 (R06261, EC 2.4.1.261). Catalysed by alpha-1,2-mannosyltransferase: Alg9.
12) From the substrate of step 1: Dolichyl phosphate => Dolichyl beta-D-glucosyl phosphate. UDP-glucose + Dolichyl phosphate <=> UDP + Dolichyl beta-D-glucosyl phosphate (R01005, EC 2.4.1.117). Catalysed by dolichyl-phosphate beta-glucosyltransferase: wol (129234494).
13) Dolichyl beta-D-glucosyl phosphate + (GlcNAc)2 (Man)9 (PP-Dol)1 => (Glc)1 (GlcNAc)2 (Man)9 (PP-Dol)1. Dolichyl D-glucosyl phosphate + G00007 <=> Dolichyl phosphate + G10598 (R06262, EC 2.4.1.267). Catalysed by alpha-1,3-glucosyltransferase: 129229732, 129229733.
14) (Glc)1 (GlcNAc)2 (Man)9 (PP-Dol)1 => (Glc)2 (GlcNAc)2 (Man)9 (PP-Dol)1. Dolichyl D-glucosyl phosphate + G10598 <=> Dolichyl phosphate + G10599 (R06263, EC 2.4.1.265). Catalysed by alpha-1,3-glucosyltransferase: xit (129218020).
15) (Glc)2 (GlcNAc)2 (Man)9 (PP-Dol)1 => (Glc)3 (GlcNAc)2 (Man)9 (PP-Dol)1. Dolichyl D-glucosyl phosphate + G10599 <=> Dolichyl phosphate + G00008 (R06264, EC 2.4.1.256). Catalysed by alpha-1,2-glucosyltransferase: Alg10 (129229677).

## N-glycan precursor trimming (module M00073, complete in this genome)
1) (Glc)3 (GlcNAc)2 (Man)9 (Asn)1 => (Glc)2 (GlcNAc)2 (Man)9 (Asn)1. H2O + G00009 <=> beta-D-Glucose + G00171 (R05979, EC 3.2.1.106). Catalysed by mannosyl-oligosaccharide glucosidase: GCS1 (129221999).
2) (Glc)2 (GlcNAc)2 (Man)9 (Asn)1 => (Glc)1 (GlcNAc)2 (Man)9 (Asn)1. H2O + G00171 <=> D-Glucose + G00010 (R05980, EC 3.2.1.207). Catalysed by mannosyl-oligosaccharide alpha-1,3-glucosidase: GCS2alpha (129223391).
3) (Glc)1 (GlcNAc)2 (Man)9 (Asn)1 => (GlcNAc)2 (Man)9 (Asn)1. H2O + G00010 <=> D-Glucose + G00011 (R05981, EC 3.2.1.207). Catalysed by mannosyl-oligosaccharide alpha-1,3-glucosidase: GCS2alpha.
4) (GlcNAc)2 (Man)9 (Asn)1 => (GlcNAc)2 (Man)8 (Asn)1. H2O + G00011 <=> D-Mannose + G10694 (R06722, EC 3.2.1.209). Catalysed by endoplasmic reticulum Man9GlcNAc2 1,2-alpha-mannosidase: alpha-Man-Ib (129223954).
5) (GlcNAc)2 (Man)8 (Asn)1 => (GlcNAc)2 (Man)5 (Asn)1. G10694 + 3 H2O <=> G00012 + 3 D-Mannose (R12479, EC 3.2.1.113). Catalysed by mannosyl-oligosaccharide alpha-1,2-mannosidase: alpha-Man-Ia (129224096).

## N-glycan biosynthesis, complex type (module M00075, partly present)
1) (GlcNAc)3 (Man)5 (Asn)1 => (GlcNAc)3 (Man)3 (Asn)1. G00013 + 2 H2O <=> G00014 + 2 alpha-D-Mannose (R05984, EC 3.2.1.114). Catalysed by alpha-mannosidase II: alpha-Man-IIa (129231375), 129232560, 129233569.
2) (GlcNAc)3 (Man)3 (Asn)1 => (GlcNAc)4 (Man)3 (Asn)1. UDP-N-acetyl-D-glucosamine + G00014 <=> UDP + G00015 (R05985, EC 2.4.1.143). Catalysed by alpha-1,6-mannosyl-glycoprotein beta-1,2-N-acetylglucosaminyltransferase: 129218349, 129228481.
3) (GlcNAc)4 (Man)3 (Asn)1 => (GlcNAc)5 (Man)3 (Asn)1. Reaction R05986.
4) From the product of step 2: (GlcNAc)4 (Man)3 (Asn)1 => (GlcNAc)5 (Man)3 (Asn)1. UDP-N-acetyl-D-glucosamine + G00015 <=> UDP + G00020 (R05987, EC 2.4.1.145). Catalysed by alpha-1,3-mannosylglycoprotein beta-1,4-N-acetylglucosaminyltransferase A/B: 129216586, 129216935, 129232726.
5) (GlcNAc)5 (Man)3 (Asn)1 => (GlcNAc)6 (Man)3 (Asn)1. Reaction R05991.
6) (GlcNAc)6 (Man)3 (Asn)1 => (GlcNAc)7 (Man)3 (Asn)1. UDP-N-acetyl-D-glucosamine + G00021 <=> UDP + G00022 (R05992, EC 2.4.1.201). Catalysed by alpha-1,3-mannosylglycoprotein beta-1,4-N-acetylglucosaminyltransferase C: 129226649.
7) From the product of step 2: (GlcNAc)4 (Man)3 (Asn)1 => Core fucose. GDP-L-fucose + G00015 <=> GDP + Core fucose (R05988, EC 2.4.1.68). Catalysed by glycoprotein 6-alpha-L-fucosyltransferase: 129219107, 129226514.
8) Core fucose => (Gal)2 (GlcNAc)4 (LFuc)1 (Man)3 (Asn)1. 2 UDP-D-galactose + Core fucose <=> 2 UDP + G00017 (R05989, EC 2.4.1.38). Catalysed by beta-1,4-galactosyltransferase 1: 129217749; beta-1,4-galactosyltransferase 3: 129224965, 129231625.
9) (Gal)2 (GlcNAc)4 (LFuc)1 (Man)3 (Asn)1 => DS 3. Reaction R05990.

## Further reactions
* (Glc)3 (GlcNAc)2 (Man)9 (PP-Dol)1 + Protein asparagine => Dolichyl diphosphate + (Glc)3 (GlcNAc)2 (Man)9 (Asn)1. Protein asparagine + G00008 <=> Dolichyl diphosphate + G00009 (R05976, EC 2.4.99.18). Catalysed by dolichyl-diphosphooligosaccharide---protein glycosyltransferase: Stt3B (129218568), 129220247, 129221518; dolichyl-diphosphooligosaccharide---protein glycosyltransferase subunit 1 (ribophorin I): 129227459; dolichyl-diphosphooligosaccharide---protein glycosyltransferase subunit 2 (ribophorin II): OstDelta (129227247); dolichyl-diphosphooligosaccharide---protein glycosyltransferase subunit DDOST/WBP1: Ost48 (129221617); dolichyl-diphosphooligosaccharide---protein glycosyltransferase subunit MAGT1/TUSC3: Ostgamma (129223989); oligosaccharyltransferase complex subunit OSTC: 129219713; dolichyl-diphosphooligosaccharide--protein glycosyltransferase subunit KCP2: 129221015.
* Dolichol => Dolichyl phosphate. CTP + Dolichol <=> CDP + Dolichyl phosphate (R01018, EC 2.7.1.108). Catalysed by dolichol kinase: Dolk (129224091).
* GDP-mannose + Dolichyl phosphate => Dolichyl phosphate D-mannose. GDP-mannose + Dolichyl phosphate <=> GDP + Dolichyl phosphate D-mannose (R01009, EC 2.4.1.83). Catalysed by dolichol-phosphate mannosyltransferase: Dpm1 (129229591); dolichol-phosphate mannosyltransferase subunit 3: Dpm3 (129222501).
* (GlcNAc)2 (Man)5 (Asn)1 => (GlcNAc)3 (Man)5 (Asn)1. UDP-N-acetyl-D-glucosamine + G00012 <=> UDP + G00013 (R05983, EC 2.4.1.101). Catalysed by alpha-1,3-mannosyl-glycoprotein beta-1,2-N-acetylglucosaminyltransferase: 129215994.
* Dolichyl diphosphate => Dolichyl phosphate. Dolichyl diphosphate + H2O <=> Dolichyl phosphate + Orthophosphate (R01004, EC 3.6.1.43). Catalysed by dolichyldiphosphatase: 129222023.
* Polyprenol => Dolichol. Dolichol + NADP+ <=> Polyprenol + NADPH + H+ (R12299, EC 1.3.1.94). Catalysed by 3-oxo-5-alpha-steroid 4-dehydrogenase 3 / polyprenol reductase: 129221211.
* Polyprenol => ditrans,polycis-Polyprenal. Polyprenol + NAD+ <=> ditrans,polycis-Polyprenal + NADH + H+ (R13402, EC 1.1.1.441). Catalysed by polyprenol dehydrogenase [NAD(P)H]: 129224474.
* ditrans,polycis-Polyprenal => Dolichal. Dolichal + NADP+ <=> ditrans,polycis-Polyprenal + NADPH + H+ (R13444, EC 1.3.1.94). Catalysed by 3-oxo-5-alpha-steroid 4-dehydrogenase 3 / polyprenol reductase: 129221211.
* Dolichal => Dolichol. Dolichol + NADP+ <=> Dolichal + NADPH + H+ (R13403, EC 1.1.1.441). Catalysed by polyprenol dehydrogenase [NAD(P)H]: 129224474.

## Interactions and regulation (reference wiring, genes placed by orthology)
* Key: -> activation, -| inhibition, => induced expression, =| repressed expression, --- binding, -+- dissociation, ..> indirect effect, -/- lost interaction, ... state change.
* alpha-Man-Ib is linked to alpha-Man-Ia (relation type not given)
* alpha-Man-Ia is linked to 129215994 [MGAT1] (relation type not given)

## Modules complete in this genome
* N-glycan precursor biosynthesis (M00055)
* N-glycan precursor trimming (M00073)
